One subsystem of EMBL GEMs Deinococcus apachensis DSM 19763, a genome-scale metabolic model of Deinococcus apachensis DSM 19763: 118 reactions and 69 genes.
The model file names no subsystems; reactions are grouped by the subsystem or pathway that their identifiers have in BiGG, VMH, KEGG or MetaCyc, so a group may be only a fragment of its pathway.

- 2',3'-Cyclic UMP + H2O → 3'-UMP + H+ in the periplasm. 2',3'-cyclic-nucleotide phosphodiesterase (UMP) (periplasm) (EC 3.1.4.16), encoded by WP_040383024.1.
- 3'-UMP + H2O → Phosphate + Uridine in the periplasm. 3'-nucleotidase (UMP) (periplasm) (EC 3.1.3.6), encoded by WP_040383024.1.
- 2',3'-Cyclic CMP + H2O → 3'-cmp + H+ in the periplasm. 2',3'-cyclic-nucleotide phosphodiesterase (CMP) (periplasm) (EC 3.1.4.16), encoded by WP_040383024.1.
- 3'-cmp + H2O → Cytidine + Phosphate in the periplasm. 3'-nucleotidase (CMP) (periplasm) (EC 3.1.3.6), encoded by WP_040383024.1.
- 2',3'-Cyclic AMP + H2O → 3'-AMP + H+ in the periplasm. 2',3'-cyclic-nucleotide phosphodiesterase (AMP) (periplasm) (EC 3.1.4.16), encoded by WP_040383024.1.
- 3'-AMP + H2O → Adenosine + Phosphate in the periplasm. 3'-nucleotidase (AMP) (periplasm) (EC 3.1.3.6), encoded by WP_040383024.1.
- 2',3'-Cyclic GMP + H2O → 3'-GMP + H+ in the periplasm. 2',3'-cyclic-nucleotide phosphodiesterase (GMP) (periplasm) (EC 3.1.4.16), encoded by WP_040383024.1.
- 3'-GMP + H2O → Guanosine + Phosphate in the periplasm. 3'-nucleotidase (GMP) (periplasm) (EC 3.1.3.6), encoded by WP_040383024.1.
- AMP + ATP ⇌ 2 ADP in the cytosol. Adenylate kinase (EC 2.7.4.3), encoded by WP_019588655.1 or WP_083939113.1.
- AMP + GTP ⇌ ADP + GDP in the cytosol. Adentylate kinase (GTP) (EC 2.7.4.4), encoded by WP_019588655.1.
- ATP → CAMP + Diphosphate in the cytosol. Adenylate cyclase (EC 4.6.1.1), encoded by WP_019585761.1.
- CAMP + H2O → AMP + H+ in the cytosol. 3',5'-cyclic-nucleotide phosphodiesterase (EC 3.1.4.53), encoded by WP_083939193.1.
- AMP + H2O → Adenine + Alpha-D-Ribose 5-phosphate in the cytosol. AMP nucleosidase (EC 3.2.2.4), encoded by WP_019588072.1.
- Adenine + H+ + H2O → Hypoxanthine + Ammonium in the cytosol. Adenine deaminase (EC 3.5.4.2), encoded by WP_019587282.1.
- H2O + Hypoxanthine + NAD+ → H+ + NADH + Xanthine in the cytosol. Hypoxanthine dehydrogenase (EC 1.17.1.4), encoded by WP_019587290.1 or (WP_019587842.1 and WP_019587843.1).
- Phosphate + Xanthosine ⇌ Alpha-D-Ribose 1-phosphate + Xanthine in the cytosol. Purine-nucleoside phosphorylase (Xanthosine) (EC 2.4.2.1), encoded by WP_019587052.1.
- Adenosine + Phosphate ⇌ Adenine + Alpha-D-Ribose 1-phosphate in the cytosol. Purine-nucleoside phosphorylase (Adenosine) (EC 2.4.2.1), encoded by WP_019584930.1 or WP_019587052.1.
- Adenine + 5-Phospho-alpha-D-ribose 1-diphosphate → AMP + Diphosphate in the cytosol. Adenine phosphoribosyltransferase (EC 2.4.2.8), encoded by WP_019585071.1 or WP_019585072.1.
- Deoxyadenosine + Phosphate ⇌ 2-Deoxy-D-ribose 1-phosphate + Adenine in the cytosol. Purine-nucleoside phosphorylase (Deoxyadenosine) (EC 2.4.2.1), encoded by WP_019584930.1 or WP_019587052.1.
- Deoxyuridine + Phosphate ⇌ 2-Deoxy-D-ribose 1-phosphate + Uracil in the cytosol. Deoxyuridine phosphorylase (EC 2.4.2.4), encoded by WP_019584930.1 or WP_019586447.1 or WP_019587052.1.
- Deoxyguanosine + Phosphate ⇌ 2-Deoxy-D-ribose 1-phosphate + Guanine in the cytosol. Purine-nucleoside phosphorylase (Deoxyguanosine) (EC 2.4.2.4), encoded by WP_019584930.1 or WP_019587052.1.
- Deoxyinosine + Phosphate ⇌ 2-Deoxy-D-ribose 1-phosphate + Hypoxanthine in the cytosol. Purine-nucleoside phosphorylase (Deoxyinosine) (EC 2.4.2.4), encoded by WP_019584930.1 or WP_019587052.1.
- Phosphate + Thymidine ⇌ 2-Deoxy-D-ribose 1-phosphate + Thymine in the cytosol. Thymidine phosphorylase (EC 2.4.2.4), encoded by WP_019586447.1.
- Hypoxanthine + 5-Phospho-alpha-D-ribose 1-diphosphate → IMP + Diphosphate in the cytosol. Hypoxanthine phosphoribosyltransferase (Hypoxanthine) (EC 2.4.2.8), encoded by WP_019585026.1.
- Inosine + Phosphate ⇌ Hypoxanthine + Alpha-D-Ribose 1-phosphate in the cytosol. Purine-nucleoside phosphorylase (Inosine) (EC 2.4.2.15), encoded by WP_019584930.1 or WP_019587052.1.
- Guanosine + Phosphate ⇌ Guanine + Alpha-D-Ribose 1-phosphate in the cytosol. Purine-nucleoside phosphorylase (Guanosine) (EC 2.4.2.15), encoded by WP_019584930.1 or WP_019587052.1.
- Guanine + H+ + H2O → Ammonium + Xanthine in the cytosol. Guanine deaminase (EC 3.5.4.3), encoded by WP_019587845.1.
- H2O + NAD+ + Xanthine → H+ + NADH + Urate in the cytosol. Xanthine dehydrogenase (EC 1.17.1.4), encoded by WP_019587290.1 or (WP_019587842.1 and WP_019587843.1).
- 5-Phospho-alpha-D-ribose 1-diphosphate + Xanthine → Diphosphate + Xanthosine 5'-phosphate in the cytosol. Xanthine phosphoribosyltransferase (EC 2.4.2.8), encoded by WP_019585012.1.
- H2O + Xanthosine 5'-phosphate → Phosphate + Xanthosine in the cytosol. 5'-nucleotidase (XMP) (EC 3.1.3.5), encoded by WP_040383024.1.
- H2O + Xanthosine → D-Ribose + Xanthine in the cytosol. Xanthosine hydrolase (EC 3.2.2.1), encoded by WP_019585141.1.
- Guanine + 5-Phospho-alpha-D-ribose 1-diphosphate → GMP + Diphosphate in the cytosol. Guanine phosphoribosyltransferase (EC 2.4.2.8), encoded by WP_019585026.1 or WP_019585072.1.
- ATP + GMP ⇌ ADP + GDP in the cytosol. Guanylate kinase (GMP:ATP) (EC 2.7.4.8), encoded by WP_040383497.1.
- GMP + H2O → Guanosine + Phosphate in the cytosol. 5'-nucleotidase (GMP) (EC 3.1.3.5), encoded by WP_040383024.1.
- Phosphate + Uridine ⇌ Alpha-D-Ribose 1-phosphate + Uracil in the cytosol. Pyrimidine-nucleoside phosphorylase (uracil) (EC 2.4.2.3), encoded by WP_019586447.1.
- H+ + NADH + O2 + Uracil → NAD+ + Ureidoacrylate peracid in the cytosol. Pyrimidine oxygenase, no gene assigned.
- H2O + Ureidoacrylate peracid → Carbamate + H+ + Peroxyaminoacrylate in the cytosol. Peroxyureidoacrylate hydrolase (EC 3.5.1.110), encoded by WP_019587826.1 or WP_019588579.1.
- Carbamate + 2 H+ → CO2 + Ammonium in the cytosol. Carbamate deaminase (EC 4.2.1.104), spontaneous (no gene).
- NADH + Peroxyaminoacrylate → 3-Aminoacrylate + H2O + NAD+ in the cytosol. Peroxyaminoacrylate reductase, encoded by WP_019587240.1.
- 3-Aminoacrylate + H+ + H2O → Malonate semialdehyde + Ammonium in the cytosol. 3-aminoacrylate hydrolase (EC 3.5.1.-), encoded by WP_019585669.1 or WP_026332458.1.
- 5-Phospho-alpha-D-ribose 1-diphosphate + Uracil → Diphosphate + UMP in the cytosol. Uracil phosphoribosyltransferase (EC 2.4.2.9), encoded by WP_019584996.1 or WP_019585448.1.
- H2O + UMP → Phosphate + Uridine in the cytosol. 5'-nucleotidase (UMP) (EC 3.1.3.5), encoded by WP_040383024.1.
- ATP + Uridine → ADP + H+ + UMP in the cytosol. Uridine kinase  ATPUridine (EC 2.7.1.48), encoded by WP_019586382.1.
- ATP + UMP ⇌ ADP + UDP in the cytosol. UMP kinase (EC 2.7.4.4), encoded by WP_019584822.1 or WP_019586497.1.
- GTP + Uridine → GDP + H+ + UMP in the cytosol. Uridine kinase (GTP:Uridine) (EC 2.7.1.48), encoded by WP_019586382.1.
- 2 ATP + H+ → P1,P4-Bis(5'-adenosyl) tetraphosphate + Diphosphate in the cytosol. Ap4A synthetase (EC 2.7.7), encoded by WP_019585320.1.
- P1,P4-Bis(5'-adenosyl) tetraphosphate + H2O → 2 ADP + 2 H+ in the cytosol. Ap4A hydrolase (EC 3.6.1.41), encoded by WP_019587482.1 or WP_019587928.1 or WP_083939128.1.
- ATP + H+ + H2O → ITP + Ammonium in the cytosol. ATP amine hydrolysis (spontaneous) (EC 3.5.4.18), spontaneous (no gene).
- AMP + ITP ⇌ ADP + IDP in the cytosol. Adentylate kinase (ITP), encoded by WP_019588655.1.
- H2O + ITP → H+ + IMP + Diphosphate in the cytosol. Nucleoside triphosphate pyrophosphorylase (itp) (EC 3.6.1.8), encoded by WP_019586484.1 or WP_019588242.1.
- Cytosine + H+ + H2O → Ammonium + Uracil in the cytosol. Cytosine deaminase (EC 3.5.4.1), encoded by WP_019586805.1.
- ATP + CMP ⇌ ADP + CDP in the cytosol. Cytidylate kinase (CMP) (EC 2.7.4.25), encoded by WP_019584822.1 or WP_019586497.1.
- ATP + CDP ⇌ ADP + CTP in the cytosol. Nucleoside-diphosphate kinase (ATP:CDP) (EC 2.7.4.6), encoded by WP_019585187.1.
- CTP + H2O → CMP + H+ + Diphosphate in the cytosol. Nucleoside triphosphate pyrophosphorylase (ctp) (EC 3.6.1.8), encoded by WP_019588242.1 or WP_040383177.1 or WP_051086934.1.
- CDP + H+ + Phosphoenolpyruvate → CTP + Pyruvate in the cytosol. Pyruvate kinase(4) (EC 2.7.1.40), encoded by WP_019587964.1.
- CDP + Reduced thioredoxin → DCDP + H2O + Oxidized thioredoxin in the cytosol. Ribonucleoside-diphosphate reductase (CDP) (EC 1.17.4.1), encoded by WP_019586153.1 or WP_019588664.1 or WP_083939238.1.
- ATP + DCMP ⇌ ADP + DCDP in the cytosol. Cytidylate kinase (dCMP) (EC 2.7.4.25), encoded by WP_019584822.1 or WP_019586497.1.
- ATP + DCDP ⇌ ADP + DCTP in the cytosol. Nucleoside-diphosphate kinase (ATP:dCDP) (EC 2.7.4.6), encoded by WP_019585187.1.
- DCTP + H+ + H2O → DUTP + Ammonium in the cytosol. DCTP deaminase (EC 3.5.4.13), encoded by WP_019586286.1.
- DUTP + H2O → DUMP + H+ + Diphosphate in the cytosol. DUTP diphosphatase (EC 3.6.1.23), encoded by WP_040383191.1.
- DUMP + H2O → Deoxyuridine + Phosphate in the cytosol. 5'-nucleotidase (dUMP) (EC 3.1.3.89), encoded by WP_040383024.1.
- ATP + Deoxyuridine → ADP + DUMP + H+ in the cytosol. Deoxyuridine kinase (ATP:Deoxyuridine) (EC 2.7.1.21), encoded by WP_019587088.1.
- DUMP + 5,10-Methylenetetrahydrofolate → 7,8-Dihydrofolate + DTMP in the cytosol. Thymidylate synthase (EC 2.1.1.45), encoded by WP_019586841.1.
- ATP + DTMP ⇌ ADP + DTDP in the cytosol. DTMP kinase (EC 2.7.4.9), encoded by WP_019587007.1.
- ATP + DTDP ⇌ ADP + DTTP in the cytosol. Nucleoside-diphosphate kinase (ATP:dTDP) (EC 2.7.4.6), encoded by WP_019585187.1.
- DTTP + H2O → DTMP + H+ + Diphosphate in the cytosol. Nucleoside triphosphate pyrophosphorylase (dttp) (EC 3.6.1.19), encoded by WP_019588242.1 or WP_040383191.1.
- DTMP + H2O → Phosphate + Thymidine in the cytosol. 5'-nucleotidase (dTMP) (EC 3.1.3.89), encoded by WP_040383024.1.
- ATP + Thymidine → ADP + DTMP + H+ in the cytosol. Thymidine kinase (ATP:thymidine) (EC 2.7.1.21), encoded by WP_019587088.1.
- ATP + DUMP ⇌ ADP + DUDP in the cytosol. Uridylate kinase (dUMP) (EC 2.7.4.9), encoded by WP_019584822.1 or WP_019586497.1.
- ATP + DUDP ⇌ ADP + DUTP in the cytosol. Nucleoside-diphosphate kinase (ATP:dUDP) (EC 2.7.4.6), encoded by WP_019585187.1.
- DCTP + H2O → DCMP + H+ + Diphosphate in the cytosol. Nucleoside triphosphate pyrophosphorylase (dctp) (EC 3.6.1.65), encoded by WP_019588242.1 or WP_040383177.1 or WP_040383191.1 or WP_051086934.1.
- DCMP + H2O → Deoxycytidine + Phosphate in the cytosol. 5'-nucleotidase (dCMP) (EC 3.1.3.89), encoded by WP_040383024.1.
- Deoxycytidine + H+ + H2O → Deoxyuridine + Ammonium in the cytosol. Deoxycytidine deaminase (EC 3.5.4.5), encoded by WP_019585798.1.
- 2 GTP → 2 Diphosphate + Cyclic diguanosine monophosphate in the cytosol. Diguanylate cyclase, encoded by WP_019585097.1 or WP_019585792.1 or WP_019585861.1 or WP_019586485.1 or WP_019586600.1 or WP_019586737.1 or WP_019587089.1 or WP_019587590.1 or WP_019587976.1 or WP_019588071.1 or WP_083939173.1 or WP_083939267.1.
- GTP + 2 H2O → GMP + 2 H+ + 2 Phosphate in the cytosol. GTP diphosphohydrolase (EC 3.6.1.5), encoded by WP_019585902.1.
- GTP + H+ + H2O → Ammonium + XTP in the cytosol. GTP amine hydrolysis (spontaneous), spontaneous (no gene).
- H2O + XTP → H+ + Diphosphate + Xanthosine 5'-phosphate in the cytosol. Nucleoside triphosphate pyrophosphorylase (xtp) (EC 3.6.1.66), encoded by WP_019586484.1.
- H2O + Inosine → Hypoxanthine + D-Ribose in the cytosol. Inosine hydrolase (EC 3.2.2.8), encoded by WP_019585141.1.
- H2O + 5-Phosphoguanylyl(3->5)guanosine → 2 GMP + H+ in the cytosol. Linear diguanylate phosphodiesterase, no gene assigned.
- ATP + GDP ⇌ ADP + GTP in the cytosol. Nucleoside-diphosphate kinase (ATP:GDP) (EC 2.7.4.6), encoded by WP_019585187.1.
- ATP + UDP ⇌ ADP + UTP in the cytosol. Nucleoside-diphosphate kinase (ATP:UDP) (EC 2.7.4.6), encoded by WP_019585187.1.
- H2O + UTP → H+ + Diphosphate + UMP in the cytosol. Nucleoside triphosphate pyrophosphorylase (utp) (EC 3.6.1.8), encoded by WP_019588242.1.
- ATP + H+ + Nicotinate D-ribonucleotide ⇌ Deamino-NAD+ + Diphosphate in the cytosol. Nicotinate-nucleotide adenylyltransferase (EC 2.7.7.18), encoded by WP_019587243.1.
- H2O + Xanthosine 5'-phosphate → Phosphate + Xanthosine in the periplasm. 5'-nucleotidase (XMP) (EC 3.1.3.5), encoded by WP_019585596.1.
- H2O + IMP → Inosine + Phosphate in the periplasm. 5'-nucleotidase (IMP) (EC 3.1.3.5), encoded by WP_019585596.1.
- H2O + UMP → Phosphate + Uridine in the periplasm. 5'-nucleotidase (UMP) (EC 3.1.3.5), encoded by WP_019585596.1.
- DCMP + H2O → Deoxycytidine + Phosphate in the periplasm. 5'-nucleotidase (dCMP) (EC 3.1.3.89), encoded by WP_019585596.1.
- CMP + H2O → Cytidine + Phosphate in the cytosol. 5'-nucleotidase (CMP) (EC 3.1.3.91), encoded by WP_040383024.1.
- Cytidine + H+ + H2O → Ammonium + Uridine in the cytosol. Cytidine deaminase (EC 3.5.4.5), encoded by WP_019585798.1.
- ATP + Cytidine → ADP + CMP + H+ in the cytosol. ATP:cytidine 5'-phosphotransferase (EC 2.7.1.48), encoded by WP_019586382.1.
- Cytidine + GTP → CMP + GDP + H+ in the cytosol. Cytidine kinase (GTP) (EC 2.7.1.48), encoded by WP_019586382.1.
- CMP + H2O → Cytidine + Phosphate in the periplasm. 5'-nucleotidase (CMP) (EC 3.1.3.91), encoded by WP_019585596.1.
- DTMP + H2O → Phosphate + Thymidine in the periplasm. 5'-nucleotidase (dTMP) (EC 3.1.3.89), encoded by WP_019585596.1.
- DAMP + H2O → Deoxyadenosine + Phosphate in the periplasm. 5'-nucleotidase (dAMP) (EC 3.1.3.89), encoded by WP_019585596.1.
- AMP + H2O → Adenosine + Phosphate in the cytosol. 5'-nucleotidase (AMP) (EC 3.1.3.5), encoded by WP_040383024.1.
- Adenosine + ATP → ADP + AMP + H+ in the cytosol. Adenosine kinase (EC 2.7.1.74), encoded by WP_019587220.1 or WP_019588655.1.
- AMP + H2O → Adenosine + Phosphate in the periplasm. 5'-nucleotidase (AMP) (EC 3.1.3.5), encoded by WP_019585596.1.
- DGMP + H2O → Deoxyguanosine + Phosphate in the periplasm. 5'-nucleotidase (dGMP) (EC 3.1.3.89), encoded by WP_019585596.1.
- GMP + H2O → Guanosine + Phosphate in the periplasm. 5'-nucleotidase (GMP) (EC 3.1.3.5), encoded by WP_019585596.1.
- GTP + H2O → GMP + H+ + Diphosphate in the cytosol. Nucleoside triphosphate pyrophosphorylase (gtp) (EC 3.6.1.8), encoded by WP_019587803.1 or WP_019588242.1 or WP_051086934.1.
- ATP + H2O → AMP + H+ + Diphosphate in the cytosol. Nucleoside triphosphate pyrophosphorylase (atp) (EC 3.6.1.8), encoded by WP_019588242.1.
- H+ + Phosphoenolpyruvate + UDP → Pyruvate + UTP in the cytosol. Pyruvate kinase(2) (EC 2.7.1.40), encoded by WP_019587964.1.
- GDP + H+ + Phosphoenolpyruvate → GTP + Pyruvate in the cytosol. Pyruvate kinase(3) (EC 2.7.1.40), encoded by WP_019587964.1.
- ADP + Reduced thioredoxin → DADP + H2O + Oxidized thioredoxin in the cytosol. Ribonucleoside-diphosphate reductase (ADP) (EC 1.17.4.1), encoded by WP_019586153.1 or WP_019588664.1 or WP_083939238.1.
- ATP + DAMP ⇌ ADP + DADP in the cytosol. Deoxyadenylate kinase (EC 2.7.4.3), encoded by WP_019586781.1 or WP_019588655.1 or WP_083939113.1.
- ATP + DADP ⇌ ADP + DATP in the cytosol. Nucleoside-diphosphate kinase (ATP:dADP) (EC 2.7.4.6), encoded by WP_019585187.1.
- DATP + H+ + H2O → DITP + Ammonium in the cytosol. DATP amine hydrolysis (spontaneous), spontaneous (no gene).
- DITP + H2O → DIMP + H+ + Diphosphate in the cytosol. Nucleoside triphosphate pyrophosphorylase (ditp) (EC 3.6.1.66), encoded by WP_019586484.1 or WP_019588242.1.
- DIMP + H2O → Deoxyinosine + Phosphate in the cytosol. 5'-nucleotidase (dIMP), no gene assigned.
- DATP + H2O → DAMP + H+ + Diphosphate in the cytosol. Nucleoside triphosphate pyrophosphorylase (datp) (EC 3.6.1.19), encoded by WP_019588242.1.
- DAMP + H2O → Deoxyadenosine + Phosphate in the cytosol. 5'-nucleotidase (dAMP) (EC 3.1.3.89), encoded by WP_040383024.1.
- GDP + Reduced thioredoxin → DGDP + H2O + Oxidized thioredoxin in the cytosol. Ribonucleoside-diphosphate reductase (GDP) (EC 1.17.4.1), encoded by WP_019586153.1 or WP_019588664.1 or WP_083939238.1.
- ATP + DGMP ⇌ ADP + DGDP in the cytosol. Deoxyguanylate kinase (dGMP:ATP) (EC 2.7.4.8), encoded by WP_040383497.1.
- ATP + DGDP ⇌ ADP + DGTP in the cytosol. Nucleoside-diphosphate kinase (ATP:dGDP) (EC 2.7.4.6), encoded by WP_019585187.1.
- DGTP + H2O → DGMP + H+ + Diphosphate in the cytosol. Nucleoside triphosphate pyrophosphorylase (dgtp) (EC 3.6.1.19), encoded by WP_019587803.1 or WP_019588242.1 or WP_051086934.1.
- DGMP + H2O → Deoxyguanosine + Phosphate in the cytosol. 5'-nucleotidase (dGMP) (EC 3.1.3.89), encoded by WP_040383024.1.
- DGTP + H2O → Deoxyguanosine + Inorganic triphosphate in the cytosol. Nucleoside triphosphate tripolyhydrolase (EC 3.1.5.1), encoded by WP_019587771.1.
- Reduced thioredoxin + UDP → DUDP + H2O + Oxidized thioredoxin in the cytosol. Ribonucleoside-diphosphate reductase (UDP) (EC 1.17.4.1), encoded by WP_019586153.1 or WP_019588664.1 or WP_083939238.1.

Genes: WP_040383024.1, WP_019585669.1, WP_026332458.1, WP_019587282.1, WP_019588655.1, WP_083939113.1, WP_019585761.1, WP_019587220.1, WP_019585071.1, WP_019585072.1, WP_019588072.1, WP_019587482.1, WP_019587928.1, WP_083939128.1, WP_019585320.1, WP_019586805.1, WP_019585798.1, WP_019586382.1, WP_019584822.1, WP_019586497.1, WP_019586781.1, WP_019586286.1, WP_040383497.1, WP_019585097.1, WP_019585792.1, WP_019585861.1, WP_019586485.1, WP_019586600.1, WP_019586737.1, WP_019587089.1, WP_019587590.1, WP_019587976.1, WP_019588071.1, WP_083939173.1, WP_083939267.1, WP_019587007.1, WP_019587088.1, WP_019584930.1, WP_019586447.1, WP_019587052.1, WP_040383191.1, WP_019585902.1, WP_019587845.1, WP_019585026.1, WP_019587290.1, WP_019587842.1, WP_019587843.1, WP_019585141.1, WP_019585187.1, WP_019587243.1, WP_019585596.1, WP_019587803.1, WP_019588242.1, WP_051086934.1, WP_019586484.1, WP_040383177.1, WP_019587771.1, WP_083939193.1, WP_019587240.1, WP_019587964.1, WP_019586153.1, WP_019588664.1, WP_083939238.1, WP_019586841.1, WP_019584996.1, WP_019585448.1, WP_019587826.1, WP_019588579.1, WP_019585012.1

Subsystem: Nucleotide Salvage Pathway